# DNA damage response > nucleotide excision repair (NER) > global genome nucleotide excision repair (GG-NER) > DNA repair protein (XPC)

Organism: Solanum lycopersicum
Source: MapMan bin assignment (PLAZA 5.0)

Genes assigned to this bin (1):
- LOC101265989 (DNA repair protein RAD4)

Identifier: 14.6.1.2
Parent bin: DNA damage response > nucleotide excision repair (NER) > global genome nucleotide excision repair (GG-NER)
